DTDP-L-rhamnose biosynthesis in Clostridium carboxidivorans P7

Class: Carbohydrate biosynthesis. Proteins placed by automatic annotation (unreviewed entries).

Member: dTDP-4-dehydrorhamnose 3,5-epimerase (EC 5.1.3.13). Genes: CcarbDRAFT_1572 (C6PS05)
  dTDP-4-dehydro-6-deoxy-alpha-D-glucose = dTDP-4-dehydro-beta-L-rhamnose [RHEA:16969]
Other members. Genes: CcarbDRAFT_0698 (C6PPI1), CcarbDRAFT_1571 (C6PS04)
